4 hydroxyphenylacetate catabolism in Couchioplanes caeruleus subsp caeruleus DSM 43634
Subsystem of EMBL GEMs Couchioplanes caeruleus subsp caeruleus DSM 43634, a genome-scale metabolic model of Couchioplanes caeruleus subsp caeruleus DSM 43634. It holds 6 reactions and 3 genes.
The model file names no subsystems; reactions are grouped by the subsystem or pathway that their identifiers have in BiGG, VMH, KEGG or MetaCyc, so a group may be only a fragment of its pathway.

1. 4 hydroxyphenylacetate 3 monooxygenase FADH2 (4HOXPACMOF), EC 1.14.14.9
   FADH2 + O2 + 4-Hydroxyphenylacetate => FAD + H2O + 3-4-Dihydroxyphenylacetate  (cytosol)
   Genes: WP_071808907.1

2. 3 4 dihydroxyphenylacetate 2 3 dioxygenase (DHPDO), EC 1.13.11.15
   O2 + 3-4-Dihydroxyphenylacetate => H+ + 2-Hydroxy-5-carboxymethylmuconate-Semialdehyde  (cytosol)

3. 4 carboxy 2 hydroxymuconate 6 semialdehyde dehydrogenase (CMCMSAD), EC 1.2.1.60
   H2O + NAD+ + 2-Hydroxy-5-carboxymethylmuconate-Semialdehyde => 2 H+ + NADH + 5-Carboxymethyl-2-hydroxymuconate  (cytosol)

4. 5 carboxymethyl 2 hydroxymuconate delta isomerase (CMHMI), EC 5.3.3.10
   5-Carboxymethyl-2-hydroxymuconate => 5-Carboxy-2-oxohept-3-enedioate  (cytosol)

5. 5 carboxy 2 oxohept 3 enedioate decarboxylation (OPTCCL)
   H+ + 5-Carboxy-2-oxohept-3-enedioate => CO2 + 2-Hydroxyhepta-2-4-dienedioate  (cytosol)
   Genes: WP_071807632.1 or WP_071808299.1

6. 4 hydroxyphenylacetate 3 monooxygenase nadh (HPA3MO), EC 1.14.14.9
   H+ + NADH + O2 + 4-Hydroxyphenylacetate => H2O + NAD+ + 3-4-Dihydroxyphenylacetate  (cytosol)
   Genes: WP_071808907.1